Sucrose biosynthesis in Desulfopila aestuarii DSM 18488

Class: Glycan biosynthesis. Proteins placed by automatic annotation (unreviewed entries).

Sub-pathway: sucrose from D-fructose 6-phosphate and UDP-alpha-D-glucose
Step 1 of 2: sucrose-phosphate synthase (EC 2.4.1.14); sucrose-phosphate phosphatase (EC 3.1.3.24). Genes: SAMN02745220_03701 (A0A1M7YE91)
  beta-D-fructose 6-phosphate + UDP-alpha-D-glucose = sucrose 6(F)-phosphate + UDP + H(+) [RHEA:22172]
  sucrose 6(F)-phosphate + H2O = sucrose + phosphate [RHEA:19289]
